Organism: Pitta sordida. Proteins placed by automatic annotation (unreviewed entries).

Sub-pathway: S-adenosyl-L-methionine from L-methionine
Step 1 of 1: methionine adenosyltransferase (EC 2.5.1.6). Genes: Mat1a (PITSOR_R14132, A0A851F359), Mat2a (PITSOR_R11038, A0A851FQZ4)
  L-methionine + ATP + H2O = S-adenosyl-L-methionine + phosphate + diphosphate [RHEA:21080]

Not placed at a step:
Other members. Genes: Mat2b (PITSOR_R13650, A0A851ETT2)

Pathway: S-adenosyl-L-methionine biosynthesis (amino-acid biosynthesis) in Pitta sordida.
